Organism: Populus trichocarpa
Source: PlantGSEA

Genes (2):
- Potri.006G038400
- Potri.016G036900

Gene set: KEGG_GLUTAMATE_SYNTHASE_(FERREDOXIN)
glutamate synthase (ferredoxin)
